Organism: Terribacillus halophilus. Proteins placed by automatic annotation (unreviewed entries).

Sub-pathway: (S)-malate from fumarate
Step 1 of 1: fumarate hydratase (EC 4.2.1.2). Genes: fumC (SAMN05421663_10442, A0A1G6P8T6), fumC (SAMN05421663_109141, A0A1G6U201)
  (S)-malate = fumarate + H2O [RHEA:12460]

Sub-pathway: isocitrate from oxaloacetate
Step 1 of 2: citrate synthase (unknown stereospecificity) (EC 2.3.3.16); citrate (Si)-synthase (EC 2.3.3.1). Genes: SAMN05421663_11051 (A0A1G6UGK2)
  oxaloacetate + acetyl-CoA + H2O = citrate + CoA + H(+) [RHEA:16845]
Step 2 of 2: aconitate hydratase (EC 4.2.1.3). Genes: SAMN05421663_10377 (A0A1G6MUR8)
  citrate = D-threo-isocitrate [RHEA:10336]

Sub-pathway: succinate from succinyl-CoA (ligase route)
Step 1 of 1: succinate--CoA ligase (ADP-forming) (EC 6.2.1.5); succinate--CoA ligase (GDP-forming) (EC 6.2.1.4). Genes: sucC (SAMN05421663_103206, A0A1G6N7Y6), sucD (SAMN05421663_103205, A0A1G6N7Z4)
  succinate + ATP + CoA = succinyl-CoA + ADP + phosphate [RHEA:17661]
  GTP + succinate + CoA = succinyl-CoA + GDP + phosphate [RHEA:22120]

Not placed at a step:
Other members. Genes: SAMN05421663_101498 (A0A1G6J8A1)

Pathway: tricarboxylic acid cycle (carbohydrate metabolism) in Terribacillus halophilus.
